EMBL GEMs Zymomonas mobilis subsp mobilis ATCC 10988: Exchange and demand reactions
Organism: Zymomonas mobilis subsp mobilis ATCC 10988
114 reactions.

Boundary reactions, extracellular space, both ways: D-Glucose; H2O; 2-Dehydro-D-gluconate; H+; Bicarbonate; 2-Phosphoglycolate; L-alanine-D-glutamate-meso-2,6-diaminoheptanedioate; 4-Hydroxy-L-threonine; Chloride; L-alanine-D-glutamate-meso-2,6-diaminoheptanedioate-D-alanine; L-Arabinose; L Arabinitol; Acetaldehyde; Acetate; Phosphate; R Acetoin; Adenosine; Ammonium; Adenine; L-Malate; D-Alanyl-D-alanine; L-Asparagine; L-Glutamine; L-Serine; L-Arginine; Cys-Gly; N-Acetyl-D-glucosamine(anhydrous)N-Acetylmuramic acid; D Arabinose; Fe3+; L-Lysine; Ornithine; L-Aspartate; Potassium; Benzoate; Calcium; Citrate; Magnesium; Mn2+; Co2+; Zinc; Succinate; CO2; Core oligosaccharide lipid A; Cu2+; O2; L-Glutamate; Cytidine; Diacetyl; Deoxyadenosine; Deoxycytidine; 2-Dehydro-3-deoxy-D-gluconate; Deoxyuridine; Ethanolamine; Formaldehyde; Fe2+; Enterochelin; Fe-enterobactin; Folate; D-Fructose; Fumarate; D-Glucose 1-phosphate; Sn-Glycero-3-phosphocholine; Sn-Glycero-3-phospho-1-inositol; Alpha-D-Galactose 1-phosphate; D-Galactose; D-Gluconate; Glycerol 3-phosphate; Glycine betaine; Glycolate; Glycerol; Guanine; Hydrogen sulfide; Protoheme; 4-Hydroxyphenylacetate; Hypoxanthine; Indole 3 acetaldehyde; L-Idonate; Myo-Inositol; L-alanine-D-glutamate; L-alanine-L-glutamate; L-Lactate; Maltoheptaose; Melibiose; L-Methionine; Nitrous oxide; NMN; Nitrite; N Ribosylnicotinamide C11H15N2O5; Nitrate; Uridine; (O16 antigen)x4 core oligosaccharide lipid A; Oxaloacetate; Undecaprenyl diphosphate galactose-rhamnose-mannose-abequose-acetyl; Orotate; Phenylacetic acid; L-Prolinylglycine; Putrescine; Quinate; Sulfate; Urate; Raffinose; Ribitol; Spermidine; Salmochelin-S4-Fe-III; Salmochelin-S4; Sulfur; Sucrose; D-tartrate; Thymidine; D-Xylose.

Boundary reactions, cytosol, leaves the system: P-Cresol; 5'-deoxyribose; Lipoate (protein bound); Siroheme.